beta-Lactam resistance - Pseudodesulfovibrio mercurii
KEGG pathway ddn01501
Organism: Pseudodesulfovibrio mercurii (Prokaryotes > Bacteria > Thermodesulfobacteriota > Pseudodesulfovibrio)
The steps and any description are KEGG's general ones. This genome's genes are matched to them by orthology.
Only part of this genome's gene assignments is listed here.
Class: Human Diseases > Drug resistance: antimicrobial

[Interactions and regulation (reference wiring, genes placed by orthology)]
- beta-Lactam antibiotics inhibits DND132_0932 [mrcA], DND132_2575 [mrdA], DND132_1639 [ftsI] and the complex of DND132_1149 [acrB]/DND132_2859 [acrB] + DND132_1150 [acrA]/DND132_2128 [acrA]/DND132_2860 [acrA] + DND132_0741 [tolC].

[Genes]
- DND132_3253: glycoside hydrolase family 3 domain protein [K01207; EC 3.2.1.52]
- DND132_1150: efflux transporter, RND family, MFP subunit [K03585]
- DND132_2128: efflux transporter, RND family, MFP subunit [K03585]
- DND132_2860: efflux transporter, RND family, MFP subunit [K03585]
- DND132_1639: Peptidoglycan glycosyltransferase [K03587; EC 3.4.16.4]
- DND132_0932: penicillin-binding protein, 1A family [K05366; EC 2.4.99.28, 3.4.16.4]
- DND132_2575: penicillin-binding protein 2 [K05515; EC 3.4.16.4]
- DND132_0741: outer membrane efflux protein [K12340]
- DND132_1149: transporter, hydrophobe/amphiphile efflux-1 (HAE1) family [K18138]
- DND132_2859: transporter, hydrophobe/amphiphile efflux-1 (HAE1) family [K18138]
